Hexose metabolism in Powellomyces hirtus

Class: Carbohydrate metabolism. Proteins placed by automatic annotation (unreviewed entries).

Member: aldose 1-epimerase (EC 5.1.3.3). Genes: GAL10B (PhCBS80983_g01309, A0A507EBE4)
  alpha-D-glucose = beta-D-glucose [RHEA:10264]
